One subsystem of EMBL GEMs Micromonospora pallida DSM 43817, a genome-scale metabolic model of Micromonospora pallida DSM 43817: 3 reactions and 2 genes.
The model file names no subsystems; reactions are grouped by the subsystem or pathway that their identifiers have in BiGG, VMH, KEGG or MetaCyc, so a group may be only a fragment of its pathway.

reaction | equation | compartment | EC | gene rule | PMID
HPA permease | H+ [periplasm] + 3 Hydroxyphenylacetic acid [periplasm] => H+ [cytosol] + 3 Hydroxyphenylacetic acid [cytosol] | several | - | WP_091643468.1 | -
HPA monooxygenase | H+ + NADH + O2 + 3 Hydroxyphenylacetic acid => H2O + NAD+ + 3-4-Dihydroxyphenylacetate | cytosol | 1.14.14.9 | - | -
Phenylacetic acid transport via outer membrane porin | Phenylacetic acid [extracellular space] <=> Phenylacetic acid [periplasm] | several | - | WP_091644006.1 | -

Subsystem: Aromatic Acid Breakdown